S-adenosylmethioninamine biosynthesis in Janthinobacterium agaricidamnosum

Class: Amine and polyamine biosynthesis. Proteins placed by automatic annotation (unreviewed entries).

Sub-pathway: S-adenosylmethioninamine from S-adenosyl-L-methionine
Step 1 of 1: adenosylmethionine decarboxylase (EC 4.1.1.50). Genes: speD (D9M09_27105, A0A3G2EGC1)
  S-adenosyl-L-methionine + H(+) = S-adenosyl 3-(methylsulfanyl)propylamine + CO2 [RHEA:15981]
